S-adenosyl-L-methionine biosynthesis in Chryseobacterium hagamense

Class: Amino-acid biosynthesis. Proteins placed by automatic annotation (unreviewed entries).

Sub-pathway: S-adenosyl-L-methionine from L-methionine
Step 1 of 1: methionine adenosyltransferase (EC 2.5.1.6). Genes: metK (CHA01nite_15870, A0A511YKW3)
  L-methionine + ATP + H2O = S-adenosyl-L-methionine + phosphate + diphosphate [RHEA:21080]
